# Amino acid metabolism > biosynthesis > shikimate family > phenylalanine and tyrosine > prephenate aminotransferase (PPA-AT)

Organism: Glycine max
Source: MapMan bin assignment (PLAZA 5.0)

Genes assigned to this bin (4):
Glyma.11G238200, LOC100776446, LOC100780254, LOC100801361

Identifier: 4.1.5.2.2
Parent bin: Amino acid metabolism > biosynthesis > shikimate family > phenylalanine and tyrosine
